Proline biosynthesis in Dysgonomonas HDW5A

Genome GCF_011299555.1 (Bacteroidota); 3 of 4 orthologous groups present.

- ProB, Glutamate 5-kinase (COG0263; EC 2.7.2.11): G7050_RS16395 (WP_166117343.1, 364 aa)
- ProA, Gamma-glutamyl phosphate reductase (COG0014; EC 1.2.1.41): G7050_RS16400 (WP_166117344.1, 416 aa)
- ProC, Pyrroline-5-carboxylate reductase (COG0345; EC 1.5.1.2): G7050_RS15330 (WP_166117009.1, 258 aa)
Not found in this genome: OCDMu (COG2423)
